Organism: Physcomitrium patens
Source: MapMan bin assignment (MapMan 3, cosmoss V1.6)

Genes assigned to this bin (6):
Pp1s115_63V6.1, Pp1s74_73V6.1, Pp1s2_415V6.1, Pp1s22_326V6.2, Pp1s6_198V6.1, Pp1s22_326V6.1

MapMan bin: protein > synthesis > ribosomal protein > eukaryotic > 60S subunit > L36A
Identifier: 29.2.1.2.2.536
Parent bin: protein > synthesis > ribosomal protein > eukaryotic > 60S subunit
